# Tyrosine metabolism - Lichenicola cladoniae
KEGG pathway lck00350
Organism: Lichenicola cladoniae (Prokaryotes > Bacteria > Alphaproteobacteria > Lichenicola)
The steps and any description are KEGG's general ones. This genome's genes are matched to them by orthology.
Class: Metabolism > Amino acid metabolism

Reactions
L-Tyrosine <=> 3-(4-Hydroxyphenyl)pyruvate. L-Tyrosine + 2-Oxoglutarate <=> 3-(4-Hydroxyphenyl)pyruvate + L-Glutamate (R00734, EC 2.6.1.1, 2.6.1.9). Catalysed by aspartate aminotransferase: HN018_12655, HN018_12660, HN018_27840; histidinol-phosphate aminotransferase: HN018_15795, HN018_19080.
4-Maleylacetoacetate <=> 4-Fumarylacetoacetate (R03181, EC 5.2.1.2). Catalysed by maleylacetoacetate isomerase: maiA (HN018_04290).
3,4-Dihydroxy-L-phenylalanine => Dopamine. 3,4-Dihydroxy-L-phenylalanine <=> Dopamine + CO2 (R02080, EC 4.1.1.28). Catalysed by aromatic-L-amino-acid/L-tryptophan decarboxylase: HN018_12605.
L-Tyrosine => Tyramine. L-Tyrosine <=> Tyramine + CO2 (R00736, EC 4.1.1.28). Catalysed by aromatic-L-amino-acid/L-tryptophan decarboxylase: HN018_12605.
Tyramine => 4-Hydroxyphenylacetaldehyde. Tyramine + H2O + Oxygen <=> 4-Hydroxyphenylacetaldehyde + Ammonia + Hydrogen peroxide (R02382, EC 1.4.3.4). Catalysed by monoamine oxidase: HN018_01170, HN018_08895, HN018_09710.
3-Fumarylpyruvate => Pyruvate + Fumarate. 3-Fumarylpyruvate + H2O <=> Fumarate + Pyruvate (R01085, EC 3.7.1.20). Catalysed by fumarylpyruvate hydrolase: HN018_18540.
2,4-Dihydroxyhept-2-enedioate => Succinate semialdehyde. Succinate semialdehyde + Pyruvate <=> 2,4-Dihydroxyhept-2-enedioate (R01647, EC 4.1.2.52). Catalysed by 4-hydroxy-2-oxoheptanedioate aldolase: hpaI (HN018_19185).
Succinate semialdehyde => Succinate. Succinate semialdehyde + NAD+ + H2O <=> Succinate + NADH + H+ (R00713, EC 1.2.1.16). Catalysed by succinate-semialdehyde dehydrogenase / glutarate-semialdehyde dehydrogenase: HN018_18125, HN018_23060, HN018_24590, HN018_27620.
Succinate semialdehyde => Succinate. Succinate semialdehyde + NADP+ + H2O <=> Succinate + NADPH + H+ (R00714, EC 1.2.1.16, 1.2.1.79). Catalysed by succinate-semialdehyde dehydrogenase / glutarate-semialdehyde dehydrogenase: HN018_18125, HN018_23060, HN018_24590, HN018_27620.
Dopamine => 3,4-Dihydroxyphenylacetaldehyde. Dopamine + H2O + Oxygen <=> 3,4-Dihydroxyphenylacetaldehyde + Ammonia + Hydrogen peroxide (R04300, EC 1.4.3.4). Catalysed by monoamine oxidase: HN018_01170, HN018_08895, HN018_09710.
3-Methoxytyramine => 3-Methoxy-4-hydroxyphenylacetaldehyde. 3-Methoxytyramine + H2O + Oxygen <=> 3-Methoxy-4-hydroxyphenylacetaldehyde + Hydrogen peroxide + Ammonia (R04890, EC 1.4.3.4). Catalysed by monoamine oxidase: HN018_01170, HN018_08895, HN018_09710.
L-Noradrenaline => 3,4-Dihydroxymandelaldehyde. L-Noradrenaline + H2O + Oxygen <=> 3,4-Dihydroxymandelaldehyde + Ammonia + Hydrogen peroxide (R02532, EC 1.4.3.4). Catalysed by monoamine oxidase: HN018_01170, HN018_08895, HN018_09710.
L-Normetanephrine => 3-Methoxy-4-hydroxyphenylglycolaldehyde. L-Normetanephrine + H2O + Oxygen <=> 3-Methoxy-4-hydroxyphenylglycolaldehyde + Ammonia + Hydrogen peroxide (R04893, EC 1.4.3.4). Catalysed by monoamine oxidase: HN018_01170, HN018_08895, HN018_09710.
L-Adrenaline => 3,4-Dihydroxymandelaldehyde. L-Adrenaline + H2O + Oxygen <=> 3,4-Dihydroxymandelaldehyde + Methylamine + Hydrogen peroxide (R02919, EC 1.4.3.4). Catalysed by monoamine oxidase: HN018_01170, HN018_08895, HN018_09710.
L-Metanephrine => 3-Methoxy-4-hydroxyphenylglycolaldehyde. L-Metanephrine + H2O + Oxygen <=> 3-Methoxy-4-hydroxyphenylglycolaldehyde + Hydrogen peroxide + Methylamine (R04894, EC 1.4.3.4). Catalysed by monoamine oxidase: HN018_01170, HN018_08895, HN018_09710.
3,4-Dihydroxyphenylethyleneglycol <=> 3,4-Dihydroxymandelaldehyde. 3,4-Dihydroxyphenylethyleneglycol + NAD+ <=> 3,4-Dihydroxymandelaldehyde + NADH + H+ (R04880, EC 1.1.1.1). Catalysed by S-(hydroxymethyl)glutathione dehydrogenase / alcohol dehydrogenase: HN018_17740; alcohol dehydrogenase, propanol-preferring: HN018_18250, HN018_25320, adhP (HN018_25405).
